Pyruvate fermentation to lactate in Thermohalobacter berrensis

Class: Fermentation. Proteins placed by automatic annotation (unreviewed entries).

Sub-pathway: (S)-lactate from pyruvate
Step 1 of 1: L-lactate dehydrogenase (EC 1.1.1.27). Genes: ldh (BET03_09485, A0A419T7S3)
  (S)-lactate + NAD(+) = pyruvate + NADH + H(+) [RHEA:23444]
